Anaplerotic Reactions in Castellaniella defragrans 65Phen
Subsystem of EMBL GEMs Castellaniella defragrans 65Phen, a genome-scale metabolic model of Castellaniella defragrans 65Phen. It holds 6 reactions and 6 genes.
The model file names no subsystems; reactions are grouped by the subsystem or pathway that their identifiers have in BiGG, VMH, KEGG or MetaCyc, so a group may be only a fragment of its pathway.

1. Isocitrate lyase (ICL), EC 4.1.3.1
   Isocitrate => Glyoxylate + Succinate  (cytosol)
   Genes: WP_043681520.1

2. Malate synthase (MALS), EC 2.3.3.9
   Acetyl-CoA + Glyoxylate + H2O => CoA + H+ + L-Malate  (cytosol)
   Genes: WP_043679196.1

3. Malic enzyme (NADP) (ME2), EC 1.1.1.40
   L-Malate + NADP+ => CO2 + NADPH + Pyruvate  (cytosol)
   Genes: WP_043683617.1

4. Inorganic diphosphatase (PPA), EC 3.6.1.1
   H2O + Diphosphate => H+ + 2 Phosphate  (cytosol)
   Genes: WP_043682065.1 or WP_043682371.1

5. Inorganic triphosphatase (PPA2), EC 3.6.1.25
   H2O + Inorganic triphosphate => H+ + Phosphate + Diphosphate  (cytosol)
   Genes: WP_043682065.1

6. Phosphoenolpyruvate carboxylase (PPC), EC 4.1.1.31
   CO2 + H2O + Phosphoenolpyruvate => H+ + Oxaloacetate + Phosphate  (cytosol)
   Genes: WP_052355585.1

Genes: WP_043681520.1, WP_043679196.1, WP_043683617.1, WP_043682065.1, WP_043682371.1, WP_052355585.1